A KEGG organism pathway
Organism: Phocoenobacter skyensis (Prokaryotes > Bacteria > other Gammaproteobacteria > Phocoenobacter)
Projected from a reference pathway through KEGG orthologs, so not all of it need apply to this organism.

## Genes
  A6B44_07385: D-alanine--D-alanine ligase [K01921; EC 6.3.2.4]
  A6B44_02605: alanine racemase [K01775; EC 5.1.1.1]
  murF (A6B44_07550): UDP-N-acetylmuramoyl-tripeptide--D-alanyl-D-alanine ligase [K01929; EC 6.3.2.10]
  A6B44_07545: phospho-N-acetylmuramoyl-pentapeptide-transferase [K01000; EC 2.7.8.13]
  A6B44_07395: undecaprenyldiphospho-muramoylpentapeptide beta-N-acetylglucosaminyltransferase [K02563; EC 2.4.1.227]

Name of this pathway: Vancomycin resistance - Phocoenobacter skyensis
KEGG pathway psky01502
Class: Human Diseases > Drug resistance: antimicrobial
